phytol salvage pathway

Organism: Cucumis sativus
Source: CucumberCyc enzyme list, placed on PMN pathways by enzyme name (computationally predicted pathway/genome database)

Steps:
1. phytol + CTP => H+ + phytyl monophosphate + CDP (EC 2.7.1.182; RXN-7683)
   enzyme: phytol kinase, encoded by Cucsa.163190
2. phytyl monophosphate + a nucleoside triphosphate => phytyl diphosphate + a nucleoside diphosphate (EC 2.7.4; RXN-7763)
   no enzyme is linked to this step in the database

Genes (1): Cucsa.163190

Identifier: PWY-5107
Synonyms: phytyl-PP biosynthesis (from phytol); phytyl-diphosphate biosynthesis (from phytol)
Pathway class: Diterpenoid Biosynthesis
Linked pathways: phytyl diphosphate -> vitamin E biosynthesis (tocopherols) -> phylloquinol biosynthesis; phytol -> chlorophyll a degradation I
Evidence in the reference record: experimental
References: PMID 16306049, 16361393

Summary (from the reference record of this pathway):
General Information: During senescence chlorophyll is degraded by chlorophyllase. This results in the release of large amounts of chlorophyllide and phytol. Although the degradation pathway of chlorophyllide (see chlorophyll a degradation I) has been the subject of a number of studies, the fate of phytol is not so clear. It has been shown that chlorophyll degradation is linked to vitamin E biosynthesis (tocopherols) during senescence, prompting the hypothesis that phytol released from chlorophyll might be channeled into tocopherol synthesis via a salvage pathway. This view was further supported by the phenotype of the Arabidopsis phytol kinase mutant vte5-1. Blocking the first step of phytol salvage, the mutant seed tocopherol levels were reduced to 20% of the wild type[PMID 16361393]. Feeding experiments of Arabidopsis seedlings with radioactive phytol have indeed shown that, besides chlorophyll, free phytol is incorporated into tocopherol and a variety of undefined lipid esters [PMID 16306049]. Moreover, although it is unlikely that large amounts of phytol released from chlorophyll degradation be incorporated into phylloquinone, this compound was nevertheless identified as a product of phytol recycling along with the other lipid esters [PMID 16306049]. Enzymatic steps: Although both enzyme activities required for this pathway (phytol kinase and phytyl-P kinase activities) have been detected in plants, only the enzymes catalyzing the phytol kinase reaction has been isolated: a mutant involved in tocopherol biosynthesis in Arabidopsis (vte5-1) has been shown to be affected in phytyl-P formation. The gene affected by the mutation was subsequently shown to encode a protein with phytol kinase activity when heterologously expressed in E. coli[PMID 16361393].
